(R)-pantothenate biosynthesis in Secundilactobacillus folii

Class: Cofactor biosynthesis. Proteins placed by automatic annotation (unreviewed entries).

Sub-pathway: (R)-pantoate from 3-methyl-2-oxobutanoate
Step 2 of 2: 2-dehydropantoate 2-reductase (EC 1.1.1.169). Genes: GM612_02135 (A0A7X2XTN9), GM612_03885 (A0A7X3C2Q9), GM612_06580 (A0A7X3C2X7)
  (R)-pantoate + NADP(+) = 2-dehydropantoate + NADPH + H(+) [RHEA:16233]
